Organism: Setaria viridis
Source: MapMan bin assignment (PLAZA 5.0)

Genes assigned to this bin (4):
- LOC117844556 (large ribosomal subunit protein eL34)
- LOC117861019 (large ribosomal subunit protein eL34)
- LOC117861448 (large ribosomal subunit protein eL34)
- LOC117862522 (large ribosomal subunit protein eL34)

MapMan bin: Protein biosynthesis > ribosome biogenesis > large ribosomal subunit (LSU) > LSU proteome > component RPL34
Identifier: 17.1.2.1.34
Parent bin: Protein biosynthesis > ribosome biogenesis > large ribosomal subunit (LSU) > LSU proteome
